Organism: Lactuca sativa
Source: MapMan bin assignment (PLAZA 5.0)

Genes assigned to this bin (1):
- Lsat_1_v5_gn_2_17061

MapMan bin: Protein homeostasis > ubiquitin-proteasome system > membrane-associated protein degradation > ER-associated protein degradation (ERAD) > substrate processing > deubiquinating protease (OTU1)
Identifier: 19.2.4.2.3.3
Parent bin: Protein homeostasis > ubiquitin-proteasome system > membrane-associated protein degradation > ER-associated protein degradation (ERAD) > substrate processing
